Pyruvate metabolism in Sinorhizobium medicae WSM419
Subsystem of EMBL GEMs Sinorhizobium medicae WSM419, a genome-scale metabolic model of Sinorhizobium medicae WSM419. It holds 11 reactions and 17 genes.
The model file names no subsystems; reactions are grouped by the subsystem or pathway that their identifiers have in BiGG, VMH, KEGG or MetaCyc, so a group may be only a fragment of its pathway.

1. Acetate kinase (ACKr), EC 2.7.2.15
   Acetate + ATP <=> Acetyl phosphate + ADP  (cytosol)
   Genes: YP_001313405.1

2. Phosphotransacetylase (PTAr), EC 2.3.1.8
   Acetyl-CoA + Phosphate <=> Acetyl phosphate + Coenzyme A  (cytosol)
   Genes: YP_001313404.1 or YP_001313586.1

3. Acetyl-CoA synthetase (ACS), EC 6.2.1.1
   Acetate + ATP + Coenzyme A => Acetyl-CoA + AMP + Diphosphate  (cytosol)
   Genes: YP_001326009.1 or YP_001328187.1 or YP_001328853.1

4. Lactate racemase (LacR), EC 5.1.2.1
   L-Lactate <=> D-Lactate  (cytosol)

5. D-lactate dehydrogenase (LDH_D), EC 1.1.1.28
   D-Lactate + Nicotinamide adenine dinucleotide <=> H+ + Nicotinamide adenine dinucleotide - reduced + Pyruvate  (cytosol)

6. Pyruvate Oxidase (2) (POX2)
   H+ + H2O + 1.5 O2 + Phosphate + Pyruvate => Acetyl phosphate + CO2 + 2 Hydrogen peroxide  (cytosol)
   Genes: YP_001312783.1

7. Pyruvate decarboxylase (PYRDC), EC 4.1.1.1
   H+ + Pyruvate => Acetaldehyde + CO2  (cytosol)
   Genes: YP_001314600.1 or YP_001328412.1

8. Alcohol dehydrogenase  reverse rxn  acetaldehyde   ethanol (ALCD2ir), EC 1.1.1.71
   Acetaldehyde + H+ + Nicotinamide adenine dinucleotide - reduced => Ethanol + Nicotinamide adenine dinucleotide  (cytosol)
   Genes: YP_001312451.1 or YP_001327796.1 or YP_001328660.1

9. Alcohol dehydrogenase (ethanol) (ALCD2x), EC 1.1.1.71
   Ethanol + Nicotinamide adenine dinucleotide <=> Acetaldehyde + H+ + Nicotinamide adenine dinucleotide - reduced  (cytosol)
   Genes: YP_001312451.1 or YP_001312689.1 or YP_001313969.1 or YP_001326712.1 or YP_001327796.1 or YP_001328660.1

10. D-Lactaldehyde NAD+ oxidoreductase (glutathione-formylating) (LALDO)
   Reduced glutathione + D-Lactaldehyde + Nicotinamide adenine dinucleotide <=> H+ + (R)-S-Lactoylglutathione + Nicotinamide adenine dinucleotide - reduced  (cytosol)
   Genes: YP_001312689.1 or YP_001312797.1

11. Oxaloacetate decarboxylase (OAADC), EC 4.1.1.3
   H+ + Oxaloacetate => CO2 + Pyruvate  (cytosol)
   Genes: YP_001328444.1